# Citrate cycle (TCA cycle) - Geotrypetes seraphini (Gaboon caecilian)
KEGG pathway gsh00020
Organism: Geotrypetes seraphini (Gaboon caecilian) (Eukaryotes > Animals > Amphibians > Gymnophiona)
The steps and any description are KEGG's general ones. This genome's genes are matched to them by orthology.
Class: Metabolism > Carbohydrate metabolism

The citrate cycle (TCA cycle, Krebs cycle) is an important aerobic pathway for the final steps of the oxidation of carbohydrates and fatty acids. The cycle starts with acetyl-CoA, the activated form of acetate, derived from glycolysis and pyruvate oxidation for carbohydrates and from beta oxidation of fatty acids. The two-carbon acetyl group in acetyl-CoA is transferred to the four-carbon compound of oxaloacetate to form the six-carbon compound of citrate. In a series of reactions two carbons in citrate are oxidized to CO2 and the reaction pathway supplies NADH for use in the oxidative phosphorylation and other metabolic processes. The pathway also supplies important precursor metabolites including 2-oxoglutarate. At the end of the cycle the remaining four-carbon part is transformed back to oxaloacetate. According to the genome sequence data, many organisms seem to lack genes for the full cycle, but contain genes for specific segments.

Citrate cycle (TCA cycle, Krebs cycle) (module M00009, complete in this genome)
(1) Acetyl-CoA + Oxaloacetate <=> Citrate. Citrate + CoA <=> Acetyl-CoA + H2O + Oxaloacetate (R00351, EC 2.3.3.1). Catalysed by citrate synthase: CS (117357421).
(2) Citrate <=> Isocitrate. Citrate <=> cis-Aconitate + H2O (R01325, EC 4.2.1.3). Catalysed by aconitate hydratase: ACO1 (117348344), ACO2 (117353447). Then: Isocitrate <=> cis-Aconitate + H2O (R01900, EC 4.2.1.3). Catalysed by aconitate hydratase: ACO1, ACO2. Alternatively: Citrate <=> Isocitrate (R01324, EC 4.2.1.3). Catalysed by aconitate hydratase: ACO1, ACO2.
(3) Isocitrate => 2-Oxoglutarate. Isocitrate + NADP+ <=> Oxalosuccinate + NADPH + H+ (R01899, EC 1.1.1.42). Catalysed by isocitrate dehydrogenase: IDH2 (117348274), IDH1 (117361113). Then: Oxalosuccinate <=> 2-Oxoglutarate + CO2 (R00268, EC 1.1.1.42). Catalysed by isocitrate dehydrogenase: IDH2, IDH1. Alternatively: Isocitrate + NADP+ <=> 2-Oxoglutarate + CO2 + NADPH + H+ (R00267, EC 1.1.1.42). Catalysed by isocitrate dehydrogenase: IDH2, IDH1. Alternatively: Isocitrate + NAD+ <=> 2-Oxoglutarate + CO2 + NADH + H+ (R00709, EC 1.1.1.41). Catalysed by isocitrate dehydrogenase (NAD+): IDH3A (117348342), IDH3G (117348548), IDH3B (117364732).
(4) 2-Oxoglutarate + Enzyme N6-(lipoyl)lysine => [Dihydrolipoyllysine-residue succinyltransferase] S-succinyldihydrolipoyllysine. 2-Oxoglutarate + Thiamin diphosphate <=> 3-Carboxy-1-hydroxypropyl-ThPP + CO2 (R00621, EC 1.2.4.2). Catalysed by 2-oxoglutarate dehydrogenase E1 component: OGDHL (117359737), OGDH (117362146). Then: 3-Carboxy-1-hydroxypropyl-ThPP + Enzyme N6-(lipoyl)lysine <=> [Dihydrolipoyllysine-residue succinyltransferase] S-succinyldihydrolipoyllysine + Thiamin diphosphate (R03316, EC 1.2.4.2). Catalysed by 2-oxoglutarate dehydrogenase E1 component: OGDHL, OGDH. Alternatively: 2-Oxoglutarate + Enzyme N6-(lipoyl)lysine <=> [Dihydrolipoyllysine-residue succinyltransferase] S-succinyldihydrolipoyllysine + CO2 (R01700, EC 1.2.4.2). Catalysed by 2-oxoglutarate dehydrogenase E1 component: OGDHL, OGDH.
(5) [Dihydrolipoyllysine-residue succinyltransferase] S-succinyldihydrolipoyllysine <=> Succinyl-CoA + Enzyme N6-(dihydrolipoyl)lysine. Succinyl-CoA + Enzyme N6-(dihydrolipoyl)lysine <=> CoA + [Dihydrolipoyllysine-residue succinyltransferase] S-succinyldihydrolipoyllysine (R02570, EC 2.3.1.61). Catalysed by 2-oxoglutarate dehydrogenase E2 component (dihydrolipoamide succinyltransferase): DLST (117363421).
(6) Enzyme N6-(dihydrolipoyl)lysine <=> Enzyme N6-(lipoyl)lysine. Enzyme N6-(dihydrolipoyl)lysine + NAD+ <=> Enzyme N6-(lipoyl)lysine + NADH + H+ (R07618, EC 1.8.1.4). Catalysed by dihydrolipoyl dehydrogenase: DLD (117367287).
(7) Succinyl-CoA <=> Succinate. GTP + Succinate + CoA <=> GDP + Orthophosphate + Succinyl-CoA (R00432, EC 6.2.1.4). Catalysed by succinyl-CoA synthetase alpha subunit: SUCLG1 (117363989); succinyl-CoA synthetase beta subunit: SUCLG2 (117351446), SUCLA2 (117362210). Alternatively: ITP + Succinate + CoA <=> IDP + Orthophosphate + Succinyl-CoA (R00727, EC 6.2.1.4). Catalysed by succinyl-CoA synthetase alpha subunit: SUCLG1; succinyl-CoA synthetase beta subunit: SUCLG2, SUCLA2.
(8) Succinate <=> Fumarate. Quinone + Succinate <=> Hydroquinone + Fumarate (R02164, EC 1.3.5.1). Catalysed by succinate dehydrogenase (ubiquinone) flavoprotein subunit: SDHA (117353628); succinate dehydrogenase (ubiquinone) iron-sulfur subunit: SDHB (117365245); succinate dehydrogenase (ubiquinone) cytochrome b560 subunit: SDHC (117350620); succinate dehydrogenase (ubiquinone) membrane anchor subunit: SDHD (117347516).
(9) Fumarate <=> (S)-Malate. (S)-Malate <=> Fumarate + H2O (R01082, EC 4.2.1.2). Catalysed by fumarate hydratase, class II: FH (117356307).
(10) (S)-Malate <=> Oxaloacetate. (S)-Malate + NAD+ <=> Oxaloacetate + NADH + H+ (R00342, EC 1.1.1.37). Catalysed by malate dehydrogenase: MDH1 (117356599); malate dehydrogenase: MDH2 (117348826).

Pyruvate oxidation, pyruvate => acetyl-CoA (module M00307, complete in this genome)
(1) Pyruvate + Thiamin diphosphate => 2-(alpha-Hydroxyethyl)thiamine diphosphate. Pyruvate + Thiamin diphosphate <=> 2-(alpha-Hydroxyethyl)thiamine diphosphate + CO2 (R00014, EC 1.2.4.1). Catalysed by pyruvate dehydrogenase E1 component subunit alpha: PDHA1 (117362647); pyruvate dehydrogenase E1 component subunit beta: PDHB (117351253).
(2) 2-(alpha-Hydroxyethyl)thiamine diphosphate + Enzyme N6-(lipoyl)lysine <=> [Dihydrolipoyllysine-residue acetyltransferase] S-acetyldihydrolipoyllysine + Thiamin diphosphate (R03270, EC 1.2.4.1). Catalysed by pyruvate dehydrogenase E1 component subunit alpha: PDHA1; pyruvate dehydrogenase E1 component subunit beta: PDHB.
(3) [Dihydrolipoyllysine-residue acetyltransferase] S-acetyldihydrolipoyllysine <=> Acetyl-CoA + Enzyme N6-(dihydrolipoyl)lysine. Acetyl-CoA + Enzyme N6-(dihydrolipoyl)lysine <=> CoA + [Dihydrolipoyllysine-residue acetyltransferase] S-acetyldihydrolipoyllysine (R02569, EC 2.3.1.12). Catalysed by pyruvate dehydrogenase E2 component (dihydrolipoyllysine-residue acetyltransferase): DLAT (117347513).
- Alternative to steps 1-3: Pyruvate => Acetyl-CoA. Pyruvate + CoA + NAD+ <=> Acetyl-CoA + CO2 + NADH + H+ (R00209, EC 1.2.1.104). Catalysed by pyruvate dehydrogenase E1 component subunit alpha: PDHA1; pyruvate dehydrogenase E1 component subunit beta: PDHB; dihydrolipoyl dehydrogenase: DLD; pyruvate dehydrogenase E2 component (dihydrolipoyllysine-residue acetyltransferase): DLAT.
(4) Enzyme N6-(dihydrolipoyl)lysine <=> Enzyme N6-(lipoyl)lysine. Reaction R07618 (DLD), as in step 6 of module M00009.

Further reactions
- Acetyl-CoA + Oxaloacetate <=> Citrate. ATP + Citrate + CoA <=> ADP + Orthophosphate + Acetyl-CoA + Oxaloacetate (R00352, EC 2.3.3.8). Catalysed by ATP citrate (pro-S)-lyase: ACLY (117347408).
- Oxaloacetate => Phosphoenolpyruvate. GTP + Oxaloacetate <=> GDP + Phosphoenolpyruvate + CO2 (R00431, EC 4.1.1.32). Catalysed by phosphoenolpyruvate carboxykinase (GTP): PCK1 (117345479), PCK2 (117350147).
- Oxaloacetate => Phosphoenolpyruvate. ITP + Oxaloacetate <=> IDP + Phosphoenolpyruvate + CO2 (R00726, EC 4.1.1.32). Catalysed by phosphoenolpyruvate carboxykinase (GTP): PCK1, PCK2.
- Pyruvate => Oxaloacetate. ATP + Pyruvate + HCO3- <=> ADP + Orthophosphate + Oxaloacetate (R00344, EC 6.4.1.1). Catalysed by pyruvate carboxylase: PC (117364751).

Modules complete in this genome
- Citrate cycle, first carbon oxidation, oxaloacetate => 2-oxoglutarate (M00010)
- Citrate cycle, second carbon oxidation, 2-oxoglutarate => oxaloacetate (M00011)
- Gluconeogenesis, oxaloacetate => fructose-6P (M00003)
- Citrate cycle (TCA cycle, Krebs cycle) (M00009)
- Pyruvate oxidation, pyruvate => acetyl-CoA (M00307)
